O-Antigen nucleotide sugar biosynthesis - Bacillus shivajii
KEGG pathway bshi00541
Organism: Bacillus shivajii (Prokaryotes > Bacteria > Bacilli > Bacillus)
Derived from the reference map by orthology, which does not show that the pathway is active here.
Only part of this genome's gene assignments is listed here.
Class: Metabolism > Glycan biosynthesis and metabolism

UDP-ManNAcA biosynthesis, UDP-GlcNAc => UDP-ManNAcA (module M01014, complete in this genome)
1) UDP-N-acetyl-alpha-D-glucosamine <=> UDP-N-acetyl-D-mannosamine (R00420, EC 5.1.3.14). Catalysed by UDP-N-acetylglucosamine 2-epimerase (non-hydrolysing): wecB (LGQ02_19500), wecB (LGQ02_19975).
2) UDP-N-acetyl-D-mannosamine => UDP-N-acetyl-D-mannosaminouronate. UDP-N-acetyl-D-mannosamine + 2 NAD+ + H2O <=> UDP-N-acetyl-D-mannosaminouronate + 2 NADH + 2 H+ (R03317, EC 1.1.1.336). Catalysed by UDP-N-acetyl-D-mannosaminuronic acid dehydrogenase: LGQ02_19505.

Further reactions
UDP-N-acetyl-alpha-D-glucosamine => UDP-2-acetamido-2,6-dideoxy-beta-L-arabino-hexos-4-ulose. UDP-N-acetyl-alpha-D-glucosamine <=> UDP-2-acetamido-2,6-dideoxy-beta-L-arabino-hexos-4-ulose + H2O (R09697, EC 4.2.1.115). Catalysed by UDP-N-acetylglucosamine 4,6-dehydratase: pseB (LGQ02_19540).
UDP-N-acetyl-alpha-D-glucosamine => UDP-2-acetamido-4-dehydro-2,6-dideoxyglucose. UDP-N-acetyl-alpha-D-glucosamine <=> UDP-2-acetamido-4-dehydro-2,6-dideoxyglucose + H2O (R10266, EC 4.2.1.135). Catalysed by UDP-N-acetylglucosamine 4,6-dehydratase: LGQ02_19595.
2,4-Bis(acetamido)-2,4,6-trideoxy-beta-L-altropyranose => Pseudaminic acid. 2,4-Bis(acetamido)-2,4,6-trideoxy-beta-L-altropyranose + Phosphoenolpyruvate + H2O <=> Pseudaminic acid + Orthophosphate (R09841, EC 2.5.1.97). Catalysed by pseudaminic acid synthase: pseI (LGQ02_19515).
N-Acetyl-alpha-D-glucosamine 1-phosphate => UDP-N-acetyl-alpha-D-glucosamine. UTP + N-Acetyl-alpha-D-glucosamine 1-phosphate <=> Diphosphate + UDP-N-acetyl-alpha-D-glucosamine (R00416, EC 2.7.7.23). Catalysed by bifunctional UDP-N-acetylglucosamine pyrophosphorylase / glucosamine-1-phosphate N-acetyltransferase: glmU (LGQ02_00325).

Modules complete in this genome
UDP-ManNAcA biosynthesis, UDP-GlcNAc => UDP-ManNAcA (M01014)
